# Streptococcus parauberis DB-M23

Carbohydrate-active enzymes of this genome, by CAZy family (locus or protein name [GenBank protein]).
Taxonomy ID: 1348
Lineage: cellular organisms; Bacteria; Bacillati; Bacillota; Bacilli; Lactobacillales; Streptococcaceae; Streptococcus
Glycoside Hydrolases (GH) in 32 proteins; GlycosylTransferases (GT) in 25 proteins; Polysaccharide Lyases (PL) in 2 proteins; Carbohydrate Esterases (CE) in 2 proteins; Carbohydrate-Binding Modules (CBM) in 4 proteins

GH1 (9): ACG3JK_02895 [XIJ97160.1]; ACG3JK_09320 [XIJ96453.1]; ACG3JK_03040 [XIJ97187.1]; ACG3JK_09680 [XIJ96521.1]; ACG3JK_03150 [XIJ97208.1]; ACG3JK_02785 [XIJ97140.1]; ACG3JK_03170 [XIJ97211.1]; ACG3JK_03185 [XIJ97214.1]; ACG3JK_04805 [XIJ97522.1]
GH4 (1): ACG3JK_03320 [XIJ97241.1]
GH13 (4): ACG3JK_06270 [XIJ95912.1]; ACG3JK_04750 [XIJ97512.1]; ACG3JK_08425 (TreC) [XIJ96282.1]; ACG3JK_01505 [XIJ96900.1]
GH23 (1): ACG3JK_02975 [XIJ97174.1]
GH25 (1): ACG3JK_04405 [XIJ97446.1]
GH32 (2): ACG3JK_09475 [XIJ96483.1]; ACG3JK_09650 [XIJ96517.1]
GH35 (1): ACG3JK_04210 [XIJ97410.1]
GH38 (1): ACG3JK_00280 [XIJ96677.1]
GH73 (3): ACG3JK_09850 [XIJ96554.1]; ACG3JK_03490 [XIJ97271.1]; ACG3JK_03485 [XIJ97270.1]
GH77 (1): ACG3JK_01530 (MalQ) [XIJ96905.1]
GH84 (1): ACG3JK_00295 [XIJ96680.1]
GH88 (1): ACG3JK_00575 [XIJ96729.1]
GH92 (1): ACG3JK_00300 [XIJ96681.1]
GH125 (1): ACG3JK_00285 [XIJ96678.1]
GH170 (1): ACG3JK_04770 [XIJ97516.1]
GHnc (1): ACG3JK_07975 [XIJ96197.1]
GT2 (5): ACG3JK_03790 [XIJ97330.1]; ACG3JK_02055 [XIJ97001.1]; ACG3JK_03335 [XIJ97243.1]; ACG3JK_08775 [XIJ96349.1]; ACG3JK_03750 [XIJ97322.1]
GT4 (10): ACG3JK_03770 (fragment) [XIJ97326.1]; ACG3JK_03535 (fragment) [XIJ97280.1]; ACG3JK_03795 (Cps2T) [XIJ97331.1]; ACG3JK_02045 (fragment) [XIJ97000.1]; ACG3JK_02040 [XIJ96999.1]; ACG3JK_04745 [XIJ97511.1]; ACG3JK_04740 [XIJ97510.1]; ACG3JK_02050 (fragment) [XIJ97556.1]; ACG3JK_03775 (fragment) [XIJ97327.1]; ACG3JK_03540 (fragment) [XIJ97281.1]
GT5 (1): ACG3JK_03955 (GlgA) [XIJ97362.1]
GT8 (1): ACG3JK_03550 (fragment) [XIJ97283.1]
GT28 (1): ACG3JK_00805 [XIJ96769.1]
GT35 (2): ACG3JK_01535 (GlgP) [XIJ96906.1]; ACG3JK_03950 [XIJ97361.1]
GT51 (3): ACG3JK_08585 (Pbp2A) [XIJ96312.1]; ACG3JK_00045 (Pbp1A) [XIJ96643.1]; ACG3JK_07210 (Pbp1B) [XIJ96087.1]
GT119 (2): ACG3JK_04380 (FtsW) [XIJ97442.1]; ACG3JK_04125 [XIJ97395.1]
PL12 (1): ACG3JK_00595 [XIJ96732.1]
CE4 (1): ACG3JK_01215 [XIJ96848.1]
CE9 (1): ACG3JK_10145 (NagA) [XIJ96610.1]
CBM41+CBM48+GH13 (1): ACG3JK_03975 (PulA) [XIJ97366.1]
CBM48+GH13 (1): ACG3JK_03970 (GlgB) [XIJ97365.1]
CBM70+PL8 (1): ACG3JK_00605 [XIJ96734.1]